MapMan bin: Protein biosynthesis > ribosome biogenesis > small ribosomal subunit (SSU) > SSU proteome > associated component RACK1
Species: Sorghum bicolor
Database: MapMan bin assignment (PLAZA 5.0)
Identifier: 17.1.3.1.33
Parent bin: Protein biosynthesis > ribosome biogenesis > small ribosomal subunit (SSU) > SSU proteome

Genes assigned to this bin (2):
- LOC8063065 (guanine nucleotide-binding protein subunit beta-like protein A)
- LOC8068033 (guanine nucleotide-binding protein subunit beta-like protein A)
